Pathway: Styrene degradation - Acidiphilium cryptum
KEGG pathway acr00643
Organism: Acidiphilium cryptum (Prokaryotes > Bacteria > Alphaproteobacteria > Acidiphilium)
Genes are placed on KEGG's reference pathway by orthology. The organism may not use every step.
Class: Metabolism > Xenobiotics biodegradation and metabolism

Reactions
- 4-Fumarylacetoacetate => Fumarate + Acetoacetate. Acetoacetate + Fumarate <=> 4-Fumarylacetoacetate + H2O (R01364, EC 3.7.1.2). Catalysed by fumarylacetoacetase: Acry_1081.
- Acrylonitrile => Acrylamide. Acrylamide <=> Acrylonitrile + H2O (R05379, EC 4.2.1.84). Catalysed by nitrile hydratase subunit alpha: Acry_1077; nitrile hydratase subunit beta: Acry_1078.
- Acrylamide => Acrylic acid. Acrylic acid + Ammonia <=> Acrylamide + H2O (R05551, EC 3.5.1.4). Catalysed by amidase: Acry_2933, Acry_0243, Acry_1407, Acry_1423, Acry_2402.
- Phenylacetonitrile => 2-Phenylacetamide. Phenylacetonitrile + H2O <=> 2-Phenylacetamide (R07854, EC 4.2.1.84). Catalysed by nitrile hydratase subunit alpha: Acry_1077; nitrile hydratase subunit beta: Acry_1078.
- 2-Phenylacetamide => Phenylacetic acid. 2-Phenylacetamide + H2O <=> Phenylacetic acid + Ammonia (R02540, EC 3.5.1.4). Catalysed by amidase: Acry_2933, Acry_0243, Acry_1407, Acry_1423, Acry_2402.
